Phytohormone action > signalling peptides > NCRP (non-cysteine-rich-peptide) category > IDL-peptide activity > IDA/IDL-peptide receptor (HAESA)
Vanilla planifolia, MapMan bin assignment (PLAZA 5.0)

Identifier: 11.10.1.5.2
Parent bin: Phytohormone action > signalling peptides > NCRP (non-cysteine-rich-peptide) category > IDL-peptide activity

Genes assigned to this bin (3):
- HPP92_021666
- HPP92_023878
- HPP92_027385
